A KEGG organism pathway
Organism: Anas platyrhynchos (mallard) (Eukaryotes > Animals > Birds > Anseriformes)
The steps and any description are KEGG's general ones. This genome's genes are matched to them by orthology.

[Reactions]
Phenylpyruvate <=> L-Phenylalanine. L-Phenylalanine + 2-Oxoglutarate <=> Phenylpyruvate + L-Glutamate (R00694, EC 2.6.1.1, 2.6.1.5). Catalysed by tyrosine aminotransferase: TAT (101789874); aspartate aminotransferase, cytoplasmic: GOT1 (101803039); aspartate aminotransferase, mitochondrial: GOT2 (101803134).
3-(4-Hydroxyphenyl)pyruvate <=> L-Tyrosine. L-Tyrosine + 2-Oxoglutarate <=> 3-(4-Hydroxyphenyl)pyruvate + L-Glutamate (R00734, EC 2.6.1.1, 2.6.1.5). Catalysed by tyrosine aminotransferase: TAT; aspartate aminotransferase, cytoplasmic: GOT1; aspartate aminotransferase, mitochondrial: GOT2.
L-Phenylalanine => Phenylpyruvate. L-Phenylalanine + H2O + Oxygen <=> Phenylpyruvate + Ammonia + Hydrogen peroxide (R00689, EC 1.4.3.2). Catalysed by L-amino-acid oxidase: IL4I1 (101790142).
L-Phenylalanine => L-Tyrosine. Tetrahydrobiopterin + L-Phenylalanine + Oxygen <=> Dihydrobiopterin + L-Tyrosine + H2O (R01795, EC 1.14.16.1). Catalysed by phenylalanine-4-hydroxylase: PAH (101793775).
L-Tyrosine => 3-(4-Hydroxyphenyl)pyruvate. L-Tyrosine + H2O + Oxygen <=> 3-(4-Hydroxyphenyl)pyruvate + Ammonia + Hydrogen peroxide (R00729, EC 1.4.3.2). Catalysed by L-amino-acid oxidase: IL4I1.

This pathway is Phenylalanine, tyrosine and tryptophan biosynthesis - Anas platyrhynchos (mallard).
KEGG pathway apla00400
Class: Metabolism > Amino acid metabolism
